Anaplerotic Reactions in Streptomyces flavovariabilis NRRL B 16367
Subsystem of EMBL GEMs Streptomyces flavovariabilis NRRL B 16367, a genome-scale metabolic model of Streptomyces flavovariabilis NRRL B 16367. It holds 7 reactions and 8 genes.
The model file names no subsystems; reactions are grouped by the subsystem or pathway that their identifiers have in BiGG, VMH, KEGG or MetaCyc, so a group may be only a fragment of its pathway.

1. Malate synthase (MALS), EC 2.3.3.9
   Acetyl-CoA + Glyoxylate + H2O => Coenzyme A + H+ + L-Malate  (cytosol)
   Genes: WP_031134356.1

2. Malic enzyme (NAD) (ME1), EC 1.1.1.39
   L-Malate + Nicotinamide adenine dinucleotide => CO2 + Nicotinamide adenine dinucleotide - reduced + Pyruvate  (cytosol)
   Genes: WP_031140577.1 or WP_031142133.1

3. Malic enzyme (NADP) (ME2), EC 1.1.1.40
   L-Malate + Nicotinamide adenine dinucleotide phosphate => CO2 + Nicotinamide adenine dinucleotide phosphate - reduced + Pyruvate  (cytosol)
   Genes: WP_031140000.1 or WP_031140577.1

4. Inorganic diphosphatase (PPA), EC 3.6.1.1
   H2O + Diphosphate => H+ + 2 Phosphate  (cytosol)
   Genes: WP_007452023.1 or WP_031138570.1

5. Inorganic triphosphatase (PPA2), EC 3.6.1.25
   H2O + Inorganic triphosphate => H+ + Phosphate + Diphosphate  (cytosol)
   Genes: WP_031138570.1

6. Phosphoenolpyruvate carboxylase (PPC), EC 4.1.1.31
   CO2 + H2O + Phosphoenolpyruvate => H+ + Oxaloacetate + Phosphate  (cytosol)
   Genes: WP_031138646.1

7. Phosphoenolpyruvate carboxykinase (PPCK), EC 4.1.1.49
   ATP + Oxaloacetate => ADP + CO2 + Phosphoenolpyruvate  (cytosol)
   Genes: WP_031132691.1